MapMan bin: Enzyme classification > EC_3 hydrolases > EC_3.4 hydrolase acting on peptide bond (peptidase)
Species: Glycine max
Database: MapMan bin assignment (MapMan store resource 533)
Identifier: 50.3.4
Parent bin: Enzyme classification > EC_3 hydrolases

Genes assigned to this bin (83):
- LOC100812681 (acylamino-acid-releasing enzyme)
- glyma.06g282300
- glyma.06g275200
- LOC100794318 (serine carboxypeptidase-like 51)
- glyma.18g129500
- glyma.13g028800
- LOC100802490 (ervatamin-B)
- glyma.05g158600
- LOC100801015 (serine carboxypeptidase-like 11)
- glyma.02g158400
- glyma.13g075100
- glyma.05g085800
- LOC100787236 (serine carboxypeptidase-like 50)
- glyma.03g090900
- glyma.u035900
- glyma.11g207200
- LOC100803600 (acylamino-acid-releasing enzyme)
- LOC100792057 (serine carboxypeptidase-like 20)
- glyma.12g131100
- glyma.08g228700
- glyma.02g172000
- LOC100780822 (serine carboxypeptidase-like 50)
- glyma.u001900
- glyma.u016900
- glyma.20g014900
- glyma.12g120900
- glyma.07g172400
- LOC100527747 (probable isoaspartyl peptidase/L-asparaginase 3)
- LOC100808057 (putative threonine aspartase)
- glyma.08g116400
- LOC100777309 (serine carboxypeptidase-like 50)
- glyma.06g042600
- glyma.05g159100
- glyma.07g174700
- glyma.07g205300
- glyma.13g292900
- glyma.15g083400
- glyma.06g273900
- glyma.06g280900
- LOC100776544 (prolyl endopeptidase)
- LOC100787940 (serine carboxypeptidase-like 51)
- LOC100811719 (P34 probable thiol protease-like)
- LOC100790394 (serine carboxypeptidase 1)
- glyma.12g140700
- LOC100817127 (senescence-specific cysteine protease SAG12)
- LOC100780069 (serine carboxypeptidase-like 11)
- glyma.13g075200
- glyma.18g202200
- LOC100812955 (prolyl endopeptidase)
- LOC100794342 (serine carboxypeptidase-like 19-like)
- LOC100796322 (serine carboxypeptidase-like 51)
- glyma.12g123000
- glyma.14g111000
- LOC100791997 (serine carboxypeptidase-like 17)
- glyma.07g169900
- LOC100790895 (serine carboxypeptidase-like 20)
- LOC100814387 (uncharacterized LOC100814387)
- LOC100806968 (probable cysteine protease RD21B)
- LOC100782679 (macrodontain-1)
- glyma.12g179400
- LOC112997693 (uncharacterized LOC112997693)
- glyma.20g015300
- glyma.11g170600
- LOC102663282 (serine carboxypeptidase-like 50)
- LOC100808412 (serine carboxypeptidase-like 51)
- glyma.19g128000
- LOC100781037 (serine carboxypeptidase-like 11)
- glyma.12g208200
- glyma.20g071400
- glyma.11g207600
- glyma.13g108900
- glyma.04g163900
- glyma.08g030000
- LOC100814184 (cysteine protease XCP2)
- P34 (P34 probable thiol protease)
- glyma.12g130300
- LOC100803135 (senescence-specific cysteine protease SAG39)
- glyma.06g281400
- glyma.18g098200
- LOC100792006 (serine carboxypeptidase-like 12)
- LOC100781451 (serine carboxypeptidase-like 20)
- glyma.15g221200
- LOC100781899 (serine carboxypeptidase-like 50)
